Osmoregulated periplasmic glucan (OPG) biosynthesis in Novosphingobium mathurense

Class: Glycan metabolism. Proteins placed by automatic annotation (unreviewed entries).

Other members. Genes: SAMN06295987_11914 (A0A1U6IWS8)
